MapMan bin: Protein biosynthesis > ribosome biogenesis > large ribosomal subunit (LSU) > LSU proteome > component RPL3
Species: Setaria italica
Database: MapMan bin assignment (PLAZA 5.0)
Identifier: 17.1.2.1.1
Parent bin: Protein biosynthesis > ribosome biogenesis > large ribosomal subunit (LSU) > LSU proteome

Genes assigned to this bin (2):
- Seita.7G290900
- Seita.8G046000
